Myo-inositol biosynthesis in Haemonchus placei

Class: Polyol metabolism. Proteins placed by automatic annotation (unreviewed entries).

Sub-pathway: myo-inositol from D-glucose 6-phosphate
Step 1 of 2: inositol-3-phosphate synthase (EC 5.5.1.4). Genes: HPLM_LOCUS14219 (A0A0N4WRU5)
  D-glucose 6-phosphate = 1D-myo-inositol 3-phosphate [RHEA:10716]
Step 2 of 2: inositol-phosphate phosphatase (EC 3.1.3.25); D-galactose 1-phosphate phosphatase (EC 3.1.3.94). Genes: HPLM_LOCUS8028 (A0A0N4WC26)
  a myo-inositol phosphate + H2O = myo-inositol + phosphate [RHEA:24056]
  alpha-D-galactose 1-phosphate + H2O = D-galactose + phosphate [RHEA:29315]
